DTDP-L-rhamnose biosynthesis in Chromobacterium alticapitis

Class: Carbohydrate biosynthesis. Proteins placed by automatic annotation (unreviewed entries).

Member: dTDP-4-dehydrorhamnose 3,5-epimerase (EC 5.1.3.13). Genes: rfbC (C2I19_01110, A0A2S5DLD9)
  dTDP-4-dehydro-6-deoxy-alpha-D-glucose = dTDP-4-dehydro-beta-L-rhamnose [RHEA:16969]
Member: dTDP-4-dehydrorhamnose reductase (EC 1.1.1.133). Genes: rfbD (C2I19_01100, A0A2S5DLE8)
  dTDP-beta-L-rhamnose + NADP(+) = dTDP-4-dehydro-beta-L-rhamnose + NADPH + H(+) [RHEA:21796]
